EMBL GEMs Streptomyces niveus SCSIO 3406: Valine, leucine, and isoleucine metabolism
Organism: Streptomyces niveus SCSIO 3406
20 reactions and 19 genes.
The model file names no subsystems; reactions are grouped by the subsystem or pathway that their identifiers have in BiGG, VMH, KEGG or MetaCyc, so a group may be only a fragment of its pathway.

1. 3-hydroxyisobutyryl-CoA hydrolase (3HBCOAHL), EC 3.1.2.4
   H2O + (S)-3-Hydroxyisobutyryl-CoA -> CoA + H+ + 3-Hydroxy-2-methylpropanoate  (cytosol)

2. 3-hydroxyisobutyrate dehydrogenase (HIBDkt), EC 1.1.1.35
   NAD+ + 3-Hydroxy-2-methylpropanoate -> H+ + NADH + (S)-Methylmalonate semialdehyde  (cytosol)

3. Acetolactate synthase (ACLS), EC 2.2.1.6
   H+ + 2 Pyruvate -> (S)-2-Acetolactate + CO2  (cytosol)
   Genes: (WP_078074214.1 and WP_078074922.1) or (WP_078074922.1 and WP_078079451.1)

4. Ketol-acid reductoisomerase (2,3-dihydroxy-3-methylbutanoate) (KARA1), EC 1.1.1.86
   (R)-2,3-Dihydroxy-3-methylbutanoate + NADP+ <-> (S)-2-Acetolactate + H+ + NADPH  (cytosol)
   Genes: WP_078074921.1

5. Acyl CoA dehydrogenase  isobutyryl CoA (ACOADH2), EC 1.3.99.2
   O2 + 2 Isobutyryl-CoA -> 2 H2O + 2 2-Methylprop-2-enoyl-CoA  (cytosol)
   Genes: WP_078077233.1

6. Dihydroxy-acid dehydratase (2,3-dihydroxy-3-methylbutanoate) (DHAD1), EC 4.2.1.9
   (R)-2,3-Dihydroxy-3-methylbutanoate -> 3-Methyl-2-oxobutanoate + H2O  (cytosol)
   Genes: WP_078075728.1 or WP_078078628.1 or WP_078079915.1

7. 2-isopropylmalate synthase (IPPS), EC 2.3.3.13
   3-Methyl-2-oxobutanoate + Acetyl-CoA + H2O -> 3-Carboxy-3-hydroxy-4-methylpentanoate + CoA + H+  (cytosol)
   Genes: WP_078074906.1 or WP_078077424.1

8. 2-isopropylmalate hydratase (IPPMIb), EC 4.2.1.33
   2-Isopropylmaleate + H2O <-> 3-Carboxy-3-hydroxy-4-methylpentanoate  (cytosol)
   Genes: WP_078074881.1 and WP_078074882.1

9. Valine dehydrogenase (VALDHr), EC 1.4.1.23, 1.4.1.9
   H2O + NAD+ + L-Valine <-> 3-Methyl-2-oxobutanoate + H+ + NADH + Ammonium  (cytosol)
   Genes: WP_078079646.1

10. Valine transaminase (VALTA), EC 2.6.1.6
   2-Oxoglutarate + L-Valine <-> 3-Methyl-2-oxobutanoate + L-Glutamate  (cytosol)
   Genes: WP_078074908.1 or WP_078078281.1

11. Isoleucine transaminase (ILETA), EC 2.6.1.42
   2-Oxoglutarate + L-Isoleucine <-> (S)-3-Methyl-2-oxopentanoate + L-Glutamate  (cytosol)
   Genes: WP_078074908.1 or WP_078078281.1

12. Leucine transaminase (LEUTA), EC 2.6.1.67
   2-Oxoglutarate + L-Leucine <-> 4-Methyl-2-oxopentanoate + L-Glutamate  (cytosol)
   Genes: WP_078074908.1 or WP_078078281.1

13. L leucine dehydrogenase (LLEUDr), EC 1.4.1.9
   H2O + L-Leucine + NAD+ <-> 4-Methyl-2-oxopentanoate + H+ + NADH + Ammonium  (cytosol)
   Genes: WP_078079646.1

14. 3-isopropylmalate dehydrogenase (IPMD), EC 1.1.1.85
   3-Carboxy-2-hydroxy-4-methylpentanoate + NAD+ -> 3-Carboxy-4-methyl-2-oxopentanoate + H+ + NADH  (cytosol)
   Genes: WP_078074909.1

15. 2-Oxo-4-methyl-3-carboxypentanoate decarboxylation (OMCDC), EC 1.1.1.85
   3-Carboxy-4-methyl-2-oxopentanoate + H+ -> 4-Methyl-2-oxopentanoate + CO2  (cytosol)
   Genes: none (spontaneous)

16. 3-isopropylmalate dehydratase (IPPMIa), EC 4.2.1.33
   3-Carboxy-2-hydroxy-4-methylpentanoate <-> 2-Isopropylmaleate + H2O  (cytosol)
   Genes: WP_078074881.1 and WP_078074882.1

17. L-threonine deaminase (THRD_L), EC 4.3.1.19
   L-Threonine -> 2-Oxobutanoate + Ammonium  (cytosol)
   Genes: WP_078075055.1 or WP_078075364.1 or WP_078076058.1

18. 2-aceto-2-hydroxybutanoate synthase (ACHBS), EC 2.2.1.6
   2-Oxobutanoate + H+ + Pyruvate -> (S)-2-Aceto-2-hydroxybutanoate + CO2  (cytosol)

19. Ketol-acid reductoisomerase (2-Acetolactate) (KARA2), EC 1.1.1.86
   (S)-2-Aceto-2-hydroxybutanoate + H+ + NADPH <-> (R)-2,3-Dihydroxy-3-methylpentanoate + NADP+  (cytosol)
   Genes: WP_078074921.1

20. Dihydroxy-acid dehydratase (2,3-dihydroxy-3-methylpentanoate) (DHAD2), EC 4.2.1.9
   (R)-2,3-Dihydroxy-3-methylpentanoate -> (S)-3-Methyl-2-oxopentanoate + H2O  (cytosol)
   Genes: WP_078075728.1 or WP_078078628.1 or WP_078079915.1

Genes: WP_078074214.1, WP_078074922.1, WP_078079451.1, WP_078077233.1, WP_078075728.1, WP_078078628.1, WP_078079915.1, WP_078074908.1, WP_078078281.1, WP_078074909.1, WP_078074881.1, WP_078074882.1, WP_078074906.1, WP_078077424.1, WP_078074921.1, WP_078079646.1, WP_078075055.1, WP_078075364.1, WP_078076058.1